Sulfate assimilation in Laticauda laticaudata

Class: Sulfur metabolism. Proteins placed by automatic annotation (unreviewed entries).

Other members. Genes: PAPSS2 (A0A8C5RRC2), PAPSS1 (A0A8C5WS17)
